Biotin biosynthesis in Geobacillus thermopakistaniensis

Class: Cofactor biosynthesis. Proteins placed by automatic annotation (unreviewed entries).

Sub-pathway: 7,8-diaminononanoate from 8-amino-7-oxononanoate (SAM route)
Step 1 of 1: adenosylmethionine--8-amino-7-oxononanoate transaminase (EC 2.6.1.62). Genes: bioA (T260_05755, A0A7U9JCE6)
  (8S)-8-amino-7-oxononanoate + S-adenosyl-L-methionine = S-adenosyl-4-methylsulfanyl-2-oxobutanoate + (7R,8S)-7,8-diammoniononanoate [RHEA:16861]

Sub-pathway: biotin from 7,8-diaminononanoate
Step 1 of 2: dethiobiotin synthase (EC 6.3.3.3). Genes: bioD (T260_05750, A0A7U9JCL9)
  (7R,8S)-7,8-diammoniononanoate + CO2 + ATP = (4R,5S)-dethiobiotin + ADP + phosphate + 3 H(+) [RHEA:15805]
  (7R,8S)-8-amino-7-(carboxyamino)nonanoate + ATP = (4R,5S)-dethiobiotin + ADP + phosphate + H(+) [RHEA:63684]
Step 2 of 2: biotin synthase (EC 2.8.1.6). Genes: bioB (T260_16880, A0A7U9P4Y2)
  (4R,5S)-dethiobiotin + (sulfur carrier)-SH + 2 reduced [2Fe-2S]-[ferredoxin] + 2 S-adenosyl-L-methionine = (sulfur carrier)-H + biotin + 2 5'-deoxyadenosine + 2 L-methionine + 2 oxidized [2Fe-2S]-[ferredoxin] [RHEA:22060]

Not placed at a step:
Member: 8-amino-7-oxononanoate synthase (EC 2.3.1.47). Genes: T260_02845 (A0A7U9JD85)
  6-carboxyhexanoyl-[ACP] + L-alanine + H(+) = (8S)-8-amino-7-oxononanoate + holo-[ACP] + CO2 [RHEA:42288]
